Organism: Pseudoalteromonas phenolica KCTC 12086, genome GCF_001444405.1 (Gammaproteobacteria); 6 of 9 orthologous groups of one pathway present.

- NadB, Aspartate oxidase (COG0029; EC 1.4.3.16): PP2015_RS09935 (WP_058030118.1, 531 aa)
  L-aspartate + O2 = iminosuccinate + H2O2
- NadA, Quinolinate synthase (COG0379; EC 2.5.1.72): PP2015_RS09670 (WP_058030077.1, 347 aa)
  iminosuccinate + dihydroxyacetone phosphate = quinolinate + phosphate + 2 H2O + H(+)
- NadC, Nicotinate-nucleotide pyrophosphorylase (COG0157; EC 2.4.2.19): PP2015_RS02940 (WP_058028859.1, 288 aa)
  nicotinate beta-D-ribonucleotide + CO2 + diphosphate = quinolinate + 5-phospho-alpha-D-ribose 1-diphosphate + 2 H(+)
- NadD, Nicotinate mononucleotide adenylyltransferase (COG1057; EC 2.7.7.18): PP2015_RS13600 (WP_058030826.1, 209 aa)
  nicotinate beta-D-ribonucleotide + ATP + H(+) = deamido-NAD(+) + diphosphate
- NadE, NAD+ synthase (COG0171; EC 6.3.1.5): PP2015_RS00220 (WP_058028336.1, 278 aa)
  deamido-NAD(+) + NH4(+) + ATP = AMP + diphosphate + NAD(+) + H(+)
- PncC, Nicotinamide mononucleotide deamidase (COG1546; EC 3.5.1.42): PP2015_RS14695 (WP_058031022.1, 163 aa)
  beta-nicotinamide D-ribonucleotide + H2O = nicotinate beta-D-ribonucleotide + NH4(+)
Not found in this genome: PncB (COG1488), NadR (COG1056), NadR3 (COG3172)

Pathway or system: NAD biosynthesis.
